A KEGG organism pathway
Organism: Salinirubellus salinus (Prokaryotes > Archaea > Methanobacteriota > Salinirubellus)
Derived from the reference map by orthology, which does not show that the pathway is active here.

Reaction sequence 1
Step 1: Pyruvate => (R)-2-Methylmalate. Acetyl-CoA + Pyruvate + H2O <=> (R)-2-Methylmalate + CoA (R07399, EC 2.3.3.21). Catalysed by (R)-citramalate synthase: N0B31_00300.
Step 2: (R)-2-Methylmalate <=> 2-Methylmaleate. (R)-2-Methylmalate <=> 2-Methylmaleate + H2O (R03896, EC 4.2.1.35). Catalysed by 3-isopropylmalate/(R)-2-methylmalate dehydratase large subunit: leuC (N0B31_08390), N0B31_20620; 3-isopropylmalate/(R)-2-methylmalate dehydratase small subunit: leuD (N0B31_08385), N0B31_20525, N0B31_20625.
Step 3: 2-Methylmaleate <=> D-erythro-3-Methylmalate. 2-Methylmaleate + H2O <=> D-erythro-3-Methylmalate (R03898, EC 4.2.1.35). Catalysed by 3-isopropylmalate/(R)-2-methylmalate dehydratase large subunit: leuC, N0B31_20620; 3-isopropylmalate/(R)-2-methylmalate dehydratase small subunit: leuD, N0B31_20525, N0B31_20625.
Step 4: D-erythro-3-Methylmalate <=> 2-Oxobutanoate. 2-Oxobutanoate + CO2 + NADH + H+ <=> D-erythro-3-Methylmalate + NAD+ (R00994, EC 1.1.1.85). Catalysed by 3-isopropylmalate dehydrogenase: N0B31_08375.

Further reactions
* Pyruvate => (S)-2-Acetolactate. (S)-2-Acetolactate + CO2 <=> 2 Pyruvate (R00226, EC 2.2.1.6). Catalysed by acetolactate synthase I/II/III large subunit: ilvB (N0B31_08410), N0B31_14215; acetolactate synthase I/III small subunit: ilvN (N0B31_08405).
* Itaconate <=> Itaconyl-CoA. ATP + Itaconate + CoA <=> ADP + Orthophosphate + Itaconyl-CoA (R02404, EC 6.2.1.5). Catalysed by succinyl-CoA synthetase alpha subunit: sucD (N0B31_07395); succinyl-CoA synthetase beta subunit: sucC (N0B31_07390).
* (3S)-Citramalyl-CoA <=> Itaconyl-CoA. (3S)-Citramalyl-CoA <=> Itaconyl-CoA + H2O (R02491, EC 4.2.1.56). Catalysed by itaconyl-CoA hydratase: N0B31_11010, N0B31_20435.

This pathway is C5-Branched dibasic acid metabolism - Salinirubellus salinus.
KEGG pathway ssai00660
Class: Metabolism > Carbohydrate metabolism

Modules complete in this genome
* Isoleucine biosynthesis, pyruvate => 2-oxobutanoate (M00535)
